Pathway: Chlorocyclohexane and chlorobenzene degradation - Xanthomonas axonopodis Xac29-1
KEGG pathway xao00361
Organism: Xanthomonas axonopodis Xac29-1 (Prokaryotes > Bacteria > other Gammaproteobacteria > Xanthomonas)
Projected from a reference pathway through KEGG orthologs, so not all of it need apply to this organism.
Only part of this genome's gene assignments is listed here.
Class: Metabolism > Xenobiotics biodegradation and metabolism

Reactions:
  2,5-Dichloro-carboxymethylenebut-2-en-4-olide => 2,5-Dichloro-4-oxohex-2-enedioate. 2,5-Dichloro-carboxymethylenebut-2-en-4-olide + H2O <=> 2,5-Dichloro-4-oxohex-2-enedioate (R06835, EC 3.1.1.45). Catalysed by carboxymethylenebutenolidase: XAC29_13950.
  cis-2-Chloro-4-carboxymethylenebut-2-en-1,4-olide => 2-Chloromaleylacetate. cis-2-Chloro-4-carboxymethylenebut-2-en-1,4-olide + H2O <=> 2-Chloromaleylacetate (R05511, EC 3.1.1.45). Catalysed by carboxymethylenebutenolidase: XAC29_13950.
  trans-4-Carboxymethylenebut-2-en-4-olide => 2-Maleylacetate. trans-4-Carboxymethylenebut-2-en-4-olide + H2O <=> 2-Maleylacetate (R06838, EC 3.1.1.45). Catalysed by carboxymethylenebutenolidase: XAC29_13950.
  cis-4-Carboxymethylenebut-2-en-4-olide => 2-Maleylacetate. cis-4-Carboxymethylenebut-2-en-4-olide + H2O <=> 2-Maleylacetate (R03893, EC 3.1.1.45). Catalysed by carboxymethylenebutenolidase: XAC29_13950.
  Protoanemonin => cis-Acetylacrylate. Protoanemonin + H2O <=> cis-Acetylacrylate (R05510, EC 3.1.1.45). Catalysed by carboxymethylenebutenolidase: XAC29_13950.
  2,3,5-Trichlorodienelactone => 2,3,5-Trichloromaleylacetate. 2,3,5-Trichlorodienelactone + H2O <=> 2,3,5-Trichloromaleylacetate (R09136, EC 3.1.1.45). Catalysed by carboxymethylenebutenolidase: XAC29_13950.
